Organism: Daejeonella lutea. Proteins placed by automatic annotation (unreviewed entries).

Sub-pathway: L-glutamate 5-semialdehyde from L-glutamate
Step 2 of 2: glutamate-5-semialdehyde dehydrogenase (EC 1.2.1.41). Genes: proA (SAMN05661099_2864, A0A1T5EBR2)
  L-glutamate 5-semialdehyde + phosphate + NADP(+) = L-glutamyl 5-phosphate + NADPH + H(+) [RHEA:19541]

Sub-pathway: L-proline from L-glutamate 5-semialdehyde
Step 1 of 1: pyrroline-5-carboxylate reductase (EC 1.5.1.2). Genes: proC (SAMN05661099_2257, A0A1T5DAF6)
  L-proline + NADP(+) = (S)-1-pyrroline-5-carboxylate + NADPH + 2 H(+) [RHEA:14109]
  L-proline + NAD(+) = (S)-1-pyrroline-5-carboxylate + NADH + 2 H(+) [RHEA:14105]

Pathway: L-proline biosynthesis (amino-acid biosynthesis) in Daejeonella lutea.
